D-erythroascorbate biosynthesis in Aspergillus aculeatus ATCC 16872

Class: Cofactor biosynthesis. Proteins placed by automatic annotation (unreviewed entries).

Sub-pathway: dehydro-D-arabinono-1,4-lactone from D-arabinose
Step 2 of 2: D-arabinono-1,4-lactone oxidase (EC 1.1.3.37). Genes: ASPACDRAFT_38012 (A0A1L9X7Z2)
  D-arabinono-1,4-lactone + O2 = dehydro-D-arabinono-1,4-lactone + H2O2 + H(+) [RHEA:23756]

Not placed at a step:
Other members. Genes: ASPACDRAFT_1882149 (A0A1L9WMR8)
